Protein biosynthesis > mRNA quality control > NGD No-Go Decay > DOM34-HBS1 aberrant mRNA detection complex > GTPase component HBS1/SPL33/SKI7
Secale cereale, MapMan bin assignment (PLAZA 5.0)

Identifier: 17.3.3.1.2
Parent bin: Protein biosynthesis > mRNA quality control > NGD No-Go Decay > DOM34-HBS1 aberrant mRNA detection complex

Genes assigned to this bin (3):
- GWHGASIY011925
- GWHGASIY005235
- GWHGASIY011926
